Pathway: Novobiocin biosynthesis - Pleomorphomonas sp. SM30
KEGG pathway pleo00401
Organism: Pleomorphomonas sp. SM30 (Prokaryotes > Bacteria > Alphaproteobacteria > Pleomorphomonas)
Projected from a reference pathway through KEGG orthologs, so not all of it need apply to this organism.
Class: Metabolism > Biosynthesis of other secondary metabolites

[Reactions]
  L-Tyrosine <=> 3-(4-Hydroxyphenyl)pyruvate. L-Tyrosine + 2-Oxoglutarate <=> 3-(4-Hydroxyphenyl)pyruvate + L-Glutamate (R00734, EC 2.6.1.1, 2.6.1.9). Catalysed by aspartate aminotransferase: aspC_2 (OHA_1_02621), aspC_4 (OHA_1_03756); histidinol-phosphate aminotransferase: hisC2 (OHA_1_02761).
  Prephenate => 3-(4-Hydroxyphenyl)pyruvate. Prephenate + NAD+ <=> 3-(4-Hydroxyphenyl)pyruvate + CO2 + NADH + H+ (R01728, EC 1.3.1.12). Catalysed by cyclohexadieny/prephenate dehydrogenase: OHA_1_02762.
